Xylan degradation in Micromonospora rifamycinica

Class: Glycan degradation. Proteins placed by automatic annotation (unreviewed entries).

Other members. Genes: GA0070623_2454 (A0A125Q1Q6)
